Pathway: Aminoacyl-tRNA biosynthesis - Pseudoxanthomonas sp. SE1
KEGG pathway psse00970
Organism: Pseudoxanthomonas sp. SE1 (Prokaryotes > Bacteria > other Gammaproteobacteria > Pseudoxanthomonas)
The steps and any description are KEGG's general ones. This genome's genes are matched to them by orthology.
Only part of this genome's gene assignments is listed here.
Class: Genetic Information Processing > Translation

## Reactions
- L-Tyrosine => L-Tyrosyl-tRNA(Tyr). ATP + L-Tyrosine + tRNA(Tyr) <=> AMP + Diphosphate + L-Tyrosyl-tRNA(Tyr) (R02918, EC 6.1.1.1). Catalysed by tyrosyl-tRNA synthetase: tyrS (OY559_01965).
- L-Alanine => L-Alanyl-tRNA. ATP + L-Alanine + tRNA(Ala) <=> AMP + Diphosphate + L-Alanyl-tRNA (R03038, EC 6.1.1.7). Catalysed by alanyl-tRNA synthetase: alaS (OY559_13290).
- L-Arginine => L-Arginyl-tRNA(Arg). ATP + L-Arginine + tRNA(Arg) <=> AMP + Diphosphate + L-Arginyl-tRNA(Arg) (R03646, EC 6.1.1.19). Catalysed by arginyl-tRNA synthetase: argS (OY559_01905).
- L-Asparagine => L-Asparaginyl-tRNA(Asn). ATP + L-Asparagine + tRNA(Asn) <=> AMP + Diphosphate + L-Asparaginyl-tRNA(Asn) (R03648, EC 6.1.1.22). Catalysed by asparaginyl-tRNA synthetase: asnS (OY559_09170).
- L-Cysteine => L-Cysteinyl-tRNA(Cys). ATP + L-Cysteine + tRNA(Cys) <=> AMP + Diphosphate + L-Cysteinyl-tRNA(Cys) (R03650, EC 6.1.1.16). Catalysed by cysteinyl-tRNA synthetase: cysS (OY559_08070).
- L-Glutamine => Glutaminyl-tRNA. ATP + L-Glutamine + tRNA(Gln) <=> AMP + Diphosphate + Glutaminyl-tRNA (R03652, EC 6.1.1.18). Catalysed by glutaminyl-tRNA synthetase: OY559_15185.
- Glycine => Glycyl-tRNA(Gly). ATP + Glycine + tRNA(Gly) <=> AMP + Diphosphate + Glycyl-tRNA(Gly) (R03654, EC 6.1.1.14). Catalysed by glycyl-tRNA synthetase alpha chain: glyQ (OY559_19270); glycyl-tRNA synthetase beta chain: glyS (OY559_19275).
- L-Histidine => L-Histidyl-tRNA(His). ATP + L-Histidine + tRNA(His) <=> AMP + Diphosphate + L-Histidyl-tRNA(His) (R03655, EC 6.1.1.21). Catalysed by histidyl-tRNA synthetase: hisS (OY559_08155).
- L-Isoleucine => L-Isoleucyl-tRNA(Ile). ATP + L-Isoleucine + tRNA(Ile) <=> AMP + Diphosphate + L-Isoleucyl-tRNA(Ile) (R03656, EC 6.1.1.5). Catalysed by isoleucyl-tRNA synthetase: ileS (OY559_05875).
- L-Leucine => L-Leucyl-tRNA. ATP + L-Leucine + tRNA(Leu) <=> AMP + Diphosphate + L-Leucyl-tRNA (R03657, EC 6.1.1.4). Catalysed by leucyl-tRNA synthetase: leuS (OY559_05425).
- L-Lysine => L-Lysyl-tRNA. ATP + L-Lysine + tRNA(Lys) <=> AMP + Diphosphate + L-Lysyl-tRNA (R03658, EC 6.1.1.6). Catalysed by lysyl-tRNA synthetase, class II: lysS (OY559_09385).
- L-Methionine => L-Methionyl-tRNA. ATP + L-Methionine + tRNA(Met) <=> AMP + Diphosphate + L-Methionyl-tRNA (R03659, EC 6.1.1.10). Catalysed by methionyl-tRNA synthetase: metG (OY559_12875).
- L-Methionyl-tRNA + 10-Formyltetrahydrofolate <=> Tetrahydrofolate + N-Formylmethionyl-tRNA (R03940, EC 2.1.2.9). Catalysed by methionyl-tRNA formyltransferase: fmt (OY559_02165).
- L-Phenylalanine => L-Phenylalanyl-tRNA(Phe). ATP + L-Phenylalanine + tRNA(Phe) <=> AMP + Diphosphate + L-Phenylalanyl-tRNA(Phe) (R03660, EC 6.1.1.20). Catalysed by phenylalanyl-tRNA synthetase alpha chain: pheS (OY559_05060); phenylalanyl-tRNA synthetase beta chain: pheT (OY559_05065).
- L-Proline => L-Prolyl-tRNA(Pro). ATP + L-Proline + tRNA(Pro) <=> AMP + Diphosphate + L-Prolyl-tRNA(Pro) (R03661, EC 6.1.1.15). Catalysed by prolyl-tRNA synthetase: OY559_03605.
- L-Serine => L-Seryl-tRNA(Ser). ATP + L-Serine + tRNA(Ser) <=> AMP + Diphosphate + L-Seryl-tRNA(Ser) (R03662, EC 6.1.1.11). Catalysed by seryl-tRNA synthetase: serS (OY559_11060).
- L-Threonine => L-Threonyl-tRNA(Thr). ATP + L-Threonine + tRNA(Thr) <=> AMP + Diphosphate + L-Threonyl-tRNA(Thr) (R03663, EC 6.1.1.3). Catalysed by threonyl-tRNA synthetase: thrS (OY559_05040).
- L-Tryptophan => L-Tryptophanyl-tRNA(Trp). ATP + L-Tryptophan + tRNA(Trp) <=> AMP + Diphosphate + L-Tryptophanyl-tRNA(Trp) (R03664, EC 6.1.1.2). Catalysed by tryptophanyl-tRNA synthetase: OY559_03100.
- L-Valine => L-Valyl-tRNA(Val). ATP + L-Valine + tRNA(Val) <=> AMP + Diphosphate + L-Valyl-tRNA(Val) (R03665, EC 6.1.1.9). Catalysed by valyl-tRNA synthetase: OY559_03635.
- L-Aspartate => L-Aspartyl-tRNA(Asp). tRNA(Asp) + L-Aspartate + ATP <=> L-Aspartyl-tRNA(Asp) + Diphosphate + AMP (R05577, EC 6.1.1.12). Catalysed by aspartyl-tRNA synthetase: aspS (OY559_15645).
- L-Glutamate => L-Glutamyl-tRNA(Glu). tRNA(Glu) + L-Glutamate + ATP <=> L-Glutamyl-tRNA(Glu) + Diphosphate + AMP (R05578, EC 6.1.1.17). Catalysed by glutamyl-tRNA synthetase: gltX (OY559_14415).
- L-Serine => L-Seryl-tRNA(Sec). ATP + L-Serine + tRNA(Sec) <=> AMP + Diphosphate + L-Seryl-tRNA(Sec) (R08218, EC 6.1.1.11). Catalysed by seryl-tRNA synthetase: serS.

## Other genes on the map
- OY559_06520: tRNA-His [K14226]
